Organism: Mus musculus (translated from human by orthology)
Evidence: text mining, prediction, high-throughput screens or automatic expansion of pathway diagrams; not curated as such by hand

Text-mined or predicted regulation:
1. Transcription factors without a cited paper, each regulates transcription of [this gene product]: Ctcf, E2f1, Ets1, Fos, Stat1, Tfap2c [PAZAR, DoRothEA confidence D]; Tead2 [ARACNe-GTEx, ReMap, DoRothEA confidence C]

Target: Tbc1d25
Identifier: A1A5B6
Protein name: TBC1 domain family member 25